Glycine, serine, alanine, and threonine metabolism in Pseudomonas marincola JCM 14761
Subsystem of EMBL GEMs Pseudomonas marincola JCM 14761, a genome-scale metabolic model of Pseudomonas marincola JCM 14761. It holds 3 reactions and 4 genes.
The model file names no subsystems; reactions are grouped by the subsystem or pathway that their identifiers have in BiGG, VMH, KEGG or MetaCyc, so a group may be only a fragment of its pathway.

1. HSDx, EC 1.1.1.3
   L-Homoserine + NAD+ <=> L-Aspartate 4-semialdehyde + H+ + NADH  (cytosol)
   Genes: WP_069899559.1

2. L-allo-Threonine Aldolase (THRA2i), EC 4.1.2.5
   L-Allo-threonine => Acetaldehyde + Glycine  (cytosol)
   Genes: WP_069901067.1 or WP_090508771.1 or WP_090509373.1

3. Threonine aldolase (THRAi), EC 4.1.2.5
   L-Threonine => Acetaldehyde + Glycine  (cytosol)
   Genes: WP_069901067.1 or WP_090508771.1 or WP_090509373.1

Genes: WP_069899559.1, WP_069901067.1, WP_090508771.1, WP_090509373.1